Organism: Brachypodium distachyon
Source: MapMan bin assignment (PLAZA 5.0)

Genes assigned to this bin (1):
- LOC100831661 (coleoptile phototropism protein 1)

MapMan bin: Protein homeostasis > ubiquitin-proteasome system > ubiquitin-fold protein conjugation > Cullin-based ubiquitylation complexes > CUL3-BTB E3 ubiquitin ligase complexes > BTB/POZ substrate adaptor activities > substate adaptor (NPH3)
Identifier: 19.2.2.8.2.2.1
Parent bin: Protein homeostasis > ubiquitin-proteasome system > ubiquitin-fold protein conjugation > Cullin-based ubiquitylation complexes > CUL3-BTB E3 ubiquitin ligase complexes > BTB/POZ substrate adaptor activities
